glycolysis IV (plant cytosol)

Organism: Aquilegia coerulea
Source: AcoeruleaCyc enzyme list, placed on PMN pathways by enzyme name (computationally predicted pathway/genome database)

Identifier: PWY-1042
Synonyms: glycolysis 4
Pathway class: Glycolysis
Part of: superpathway of cytosolic glycolysis (plants), pyruvate dehydrogenase and TCA cycle
Linked pathways: β-D-fructofuranose 6-phosphate -> sucrose degradation III (sucrose invertase)
Evidence in the reference record: computational

Summary (from the reference record of this pathway):
General Background Glycolysis, which was first studied as a pathway for the utilization of glucose, is one of the components of central metabolism, the other two being the pentose phosphate pathway and the TCA cycle II (plants and fungi). As such, its functioning is essential under all conditions of growth because it produces six (β-D-glucose 6-phosphate, β-D-fructofuranose 6-phosphate, glycerone phosphate, 3-phospho-D-glycerate, phosphoenolpyruvate, and pyruvate) of the 13 precursor metabolites that are the starting materials for the biosynthesis of building blocks for macromolecules and other needed small molecules. Glycolysis can be found, if at least in part, in all organisms. Glycolysis has evolved as a catabolic anaerobic pathway that fulfills two essential functions: i) it oxidizes hexoses to generate ATP, reductants and pyruvate, and ii) it is an amphibolic pathway (pathway that involves both catabolism and anabolism) because it can reversibly produce hexoses from various low-molecular weight molecules. Because various degradation pathways feed into glycolysis at many different points, glycolysis or portions of it run in the forward or reverse direction, depending on the carbon source being utilized, in order to satisfy the cell's need for precursor metabolites. This switching of direction is possible because all but two of the enzymatic reactions comprising glycolysis are reversible, and the conversions catalyzed by the two exceptions are rendered functionally reversible by other enzymes (fructose-1,6-bisphosphatase I and phosphoenolpyruvate synthetase) that catalyze different irreversible reactions flowing in the opposite direction. About This Pathway In plants, glycolysis is the predominant pathway fueling respiration (see TCA cycle I (prokaryotic)) because, unlike animal mitochondria, plant mitochondria rarely respire fatty acids. In plants, this pathway occurs in two different subcellular locations: the cytosol and plastids, which are the sites of sucrose degradation III (sucrose invertase) and starch degradation I, respectively. Whereas the plastidic glycolysis pathway (see glycolysis I (from glucose 6-phosphate)) is identical to the conventional microbial glycolysis, the cytosolic pathway (i.e. this pathway) is slightly modified. These pathways can interact with one another though the action of highly selective transporters present in the inner plastid envelope. In chloroplasts in the dark, as well as in plastids of non-photosynthetic tissues, the primary function of glycolysis I (from glucose 6-phosphate) is the degradation of starch to generate carbon skeletons, reductants and ATP for anabolic pathways such as that of fatty acid biosynthesis initiation I via pyruvate decarboxylation to acetyl CoA. In the cytosol, the same products are generated from the degradation of sucrose. In the cytosol, there are two alternative reactions to the plastidic pathway: EC 2.7.1.90 and EC 1.2.1.9. The former represents an alternative to EC 2.7.1.11; this reaction utilizes diphosphate rather than ATP to convert β-D-fructofuranose 6-phosphate to β-D-fructofuranose 1,6-bisphosphate. The plant cytosol lacks soluble inorganic alkaline pyrophosphatases (PPiases) and, consequently, contains higher concentrations of diphosphate (up to 0.3 mM ). It has been proposed that the utilization of pyrophosphate rather than that of ATP in glycolysis is favored under nutritional Pi deprivation or oxygen deficiency [PMID 15012287]. The latter reaction, EC 1.2.1.9, provides a bypass between D-glyceraldehyde 3-phosphate and 3-phospho-D-glycerate, which allows for their conversion without phosphorylation by a non-phosphorylating glyceraldehyde 3-P dehydrogenase [PMID 15012287, 16927206]. This reaction produces NADPH but not ATP.

Steps:
1. ATP + β-D-fructofuranose 6-phosphate => H+ + ADP + β-D-fructofuranose 1,6-bisphosphate (EC 2.7.1.11; 6PFRUCTPHOS-RXN)
   enzyme: 6-phosphofructokinase, encoded by Aqcoe5G162900, Aqcoe2G146100, Aqcoe6G123900, Aqcoe4G195000, Aqcoe3G222900, Aqcoe3G336400, Aqcoe7G144600, Aqcoe1G323400
2. β-D-fructofuranose 6-phosphate + diphosphate => H+ + phosphate + β-D-fructofuranose 1,6-bisphosphate (EC 2.7.1.90; 2.7.1.90-RXN)
   enzyme: diphosphate:fructose-6-phosphate 1-phosphotransferase, encoded by Aqcoe5G112600, Aqcoe4G298900
3. β-D-fructofuranose 1,6-bisphosphate <=> glycerone phosphate + D-glyceraldehyde 3-phosphate (EC 4.1.2.13; F16ALDOLASE-RXN)
   enzyme: fructose-bisphosphate aldolase, encoded by Aqcoe1G456800, Aqcoe1G377200, Aqcoe2G127900, Aqcoe6G253000, Aqcoe5G178300, Aqcoe3G022000
   follows step 1
4. glycerone phosphate <=> D-glyceraldehyde 3-phosphate (EC 5.3.1.1; TRIOSEPISOMERIZATION-RXN)
   enzyme: triose-phosphate isomerase, encoded by Aqcoe6G208700, Aqcoe1G458800
5. D-glyceraldehyde 3-phosphate + phosphate + NAD+ <=> H+ + 3-phospho-D-glyceroyl phosphate + NADH (EC 1.2.1.12; GAPOXNPHOSPHN-RXN)
   enzyme: glyceraldehyde-3-phosphate dehydrogenase, encoded by Aqcoe5G373800, Aqcoe6G169500, Aqcoe3G270400, Aqcoe4G205200, Aqcoe1G352600, Aqcoe1G291900, Aqcoe1G162900
   follows step 3
6. 3-phospho-D-glyceroyl phosphate + ADP <=> 3-phospho-D-glycerate + ATP (EC 2.7.2.3; PHOSGLYPHOS-RXN)
   enzyme: phosphoglycerate kinase, encoded by Aqcoe1G134900, Aqcoe3G019700, Aqcoe1G164300, Aqcoe1G164100
7. D-glyceraldehyde 3-phosphate + NADP+ + H2O => 2 H+ + 3-phospho-D-glycerate + NADPH (EC 1.2.1.9; 1.2.1.9-RXN)
   enzyme: NADP-dependent glyceraldehyde-3-phosphate dehydrogenase, encoded by Aqcoe2G175900, Aqcoe7G314700, Aqcoe7G143000, Aqcoe7G314400
   follows step 4
8. 3-phospho-D-glycerate <=> 2-phospho-D-glycerate (EC 5.4.2.12; 3PGAREARR-RXN)
   enzyme: 2,3-bisphosphoglycerate-independent phosphoglycerate mutase, encoded by Aqcoe2G072100, Aqcoe3G386600, Aqcoe1G355000
   follows step 6
9. 2-phospho-D-glycerate <=> phosphoenolpyruvate + H2O (EC 4.2.1.11; 2PGADEHYDRAT-RXN)
   enzyme: enolase, encoded by Aqcoe2G234200, Aqcoe2G141800, Aqcoe2G073700, Aqcoe2G217800, Aqcoe3G388000, Aqcoe7G068000
10. H+ + phosphoenolpyruvate + ADP => pyruvate + ATP (EC 2.7.1.40; PEPDEPHOS-RXN)
   enzyme: pyruvate kinase, encoded by Aqcoe1G429800, Aqcoe5G456900, Aqcoe5G440600, Aqcoe2G378700, Aqcoe2G184400, Aqcoe2G037700, Aqcoe2G355700, Aqcoe6G160400, Aqcoe3G238000, Aqcoe3G443200, Aqcoe3G308600, Aqcoe7G326000, Aqcoe1G115100

Genes (55): Aqcoe5G162900, Aqcoe2G146100, Aqcoe6G123900, Aqcoe4G195000, Aqcoe3G222900, Aqcoe3G336400, Aqcoe7G144600, Aqcoe1G323400, Aqcoe5G112600, Aqcoe4G298900, Aqcoe1G456800, Aqcoe1G377200, Aqcoe2G127900, Aqcoe6G253000, Aqcoe5G178300, Aqcoe3G022000, Aqcoe6G208700, Aqcoe1G458800, Aqcoe5G373800, Aqcoe6G169500, Aqcoe3G270400, Aqcoe4G205200, Aqcoe1G352600, Aqcoe1G291900, Aqcoe1G162900, Aqcoe1G134900, Aqcoe3G019700, Aqcoe1G164300, Aqcoe1G164100, Aqcoe2G175900, Aqcoe7G314700, Aqcoe7G143000, Aqcoe7G314400, Aqcoe2G072100, Aqcoe3G386600, Aqcoe1G355000, Aqcoe2G234200, Aqcoe2G141800, Aqcoe2G073700, Aqcoe2G217800, Aqcoe3G388000, Aqcoe7G068000, Aqcoe1G429800, Aqcoe5G456900, Aqcoe5G440600, Aqcoe2G378700, Aqcoe2G184400, Aqcoe2G037700, Aqcoe2G355700, Aqcoe6G160400, Aqcoe3G238000, Aqcoe3G443200, Aqcoe3G308600, Aqcoe7G326000, Aqcoe1G115100
